UDP-N-acetyl-alpha-D-glucosamine biosynthesis in Lactococcus hircilactis

Class: Nucleotide-sugar biosynthesis. Proteins placed by automatic annotation (unreviewed entries).

Sub-pathway: UDP-N-acetyl-alpha-D-glucosamine from N-acetyl-alpha-D-glucosamine 1-phosphate
Step 1 of 1: UDP-N-acetylglucosamine diphosphorylase (EC 2.7.7.23); glucosamine-1-phosphate N-acetyltransferase (EC 2.3.1.157). Genes: glmU (GHI93_09050, A0A7X2D237)
  N-acetyl-alpha-D-glucosamine 1-phosphate + UTP + H(+) = UDP-N-acetyl-alpha-D-glucosamine + diphosphate [RHEA:13509]
  alpha-D-glucosamine 1-phosphate + acetyl-CoA = N-acetyl-alpha-D-glucosamine 1-phosphate + CoA + H(+) [RHEA:13725]
